MapMan bin: Coenzyme metabolism > chlorophyll metabolism > chlorophyll homeostasis > regulatory factor (BCM)
Species: Avicennia marina
Database: MapMan bin assignment (PLAZA 5.0)
Identifier: 7.13.3.1
Parent bin: Coenzyme metabolism > chlorophyll metabolism > chlorophyll homeostasis

Genes assigned to this bin (1):
- MSTRG.13757
